Aminobenzoate degradation - Halomonas huangheensis
KEGG pathway hhu00627
Organism: Halomonas huangheensis (Prokaryotes > Bacteria > other Gammaproteobacteria > Halomonas)
The steps and any description are KEGG's general ones. This genome's genes are matched to them by orthology.
Class: Metabolism > Xenobiotics biodegradation and metabolism

[Reactions]
* Benzoyl phosphate => Benzoate. Benzoyl phosphate + H2O <=> Benzoate + Orthophosphate (R01421, EC 3.6.1.7). Catalysed by acylphosphatase: AR456_10360.
* (S)-4-Hydroxymandelate => 4-Hydroxyphenylglyoxylate. (S)-4-Hydroxymandelate + Acceptor <=> 4-Hydroxyphenylglyoxylate + Reduced acceptor (R04160, EC 1.1.99.31). Catalysed by (S)-mandelate dehydrogenase: AR456_15730.
* (S)-Mandelate => alpha-Oxo-benzeneacetic acid. (S)-Mandelate + FMN <=> alpha-Oxo-benzeneacetic acid + Reduced FMN (R07664, EC 1.1.99.31). Catalysed by (S)-mandelate dehydrogenase: AR456_15730.
* Phenol => 4-Hydroxybenzoate. 4-Hydroxybenzoate <=> Phenol + CO2 (R01238, EC 4.1.1.61). Catalysed by flavin prenyltransferase: AR456_11850.
* Benzamide => Benzoate. Benzamide + H2O <=> Benzoate + Ammonia (R05590, EC 3.5.1.4). Catalysed by amidase: AR456_17105.
